Gut microbiome atlas model msp_1375: Pyrimidine metabolism
Organism: unclassified Dialister (metagenomic species pangenome msp_1375)
39 reactions.
The model file names no subsystems; reactions are grouped by the subsystem or pathway that their identifiers have in BiGG, VMH, KEGG or MetaCyc, so a group may be only a fragment of its pathway.

reaction | equation | compartment | EC | gene rule | PMID
rxn00107 | ATP + 2'-Deoxy-5-hydroxymethylcytidine-5'-diphosphate <-> ADP + 2'-Deoxy-5-hydroxymethylcytidine-5'-triphosphate | cytosol | 2.7.4.6 | - | -
ATP:nucleoside-diphosphate phosphatransferase | ATP + UDP <-> ADP + UTP | cytosol | 2.7.4.6 | - | -
UTP:cytidine 5'-phosphotransferase | UTP + Cytidine -> UDP + CMP | cytosol | 2.7.1.48 | - | -
UTP:ammonia ligase(ADP-forming) | ATP + NH3 + UTP <-> ADP + Phosphate + CTP + 2 H+ | cytosol | 6.3.4.2 | - | -
CTP aminohydrolase | H2O + CTP + H+ -> NH3 + UTP | cytosol | 3.5.4.13 | - | -
UTP:ammonia ligase(ADP-forming) | H2O + ATP + L-Glutamine + UTP -> ADP + Phosphate + L-Glutamate + CTP + 2 H+ | cytosol | 6.3.4.2 | - | -
ATP:nucleoside-diphosphate phosphatransferase | ATP + CDP <-> ADP + CTP | cytosol | 2.7.4.6 | - | -
UTP:uridine 5'-phosphotransferase | UTP + Uridine -> UDP + UMP | cytosol | 2.7.1.48 | - | -
ATP:nucleoside-phosphate phosphotransferase | ATP + UMP <-> ADP + UDP | cytosol | 2.7.4.4, 2.7.4.14, 2.7.4.22, 2.7.4.- | - | -
Orotidine-5'-phosphate carboxy-lyase | H+ + Orotidylic acid <-> CO2 + UMP | cytosol | 4.1.1.23 | - | -
Ribonucleotide reductase: UTP | UTP + trdrd -> H2O + dUTP + trdox | cytosol | 1.17.4.2 | - | -
dUTP nucleotidohydrolase | H2O + dUTP -> PPi + dUMP | cytosol | 3.6.1.19, 3.6.1.23 | - | -
ATP:dTMP phosphotransferase | ATP + dUMP <-> ADP + dUDP | cytosol | 2.7.4.4, 2.7.4.9 | - | -
ATP:nucleoside-diphosphate phosphatransferase | ATP + dUDP <-> ADP + dUTP | cytosol | 2.7.4.6 | - | -
dUTP:uridine 5'-phosphotransferase | Uridine + dUTP -> UMP + dUDP | cytosol | 2.7.1.48 | - | -
dUTP:cytidine 5'-phosphotransferase | dUTP + Cytidine -> CMP + dUDP | cytosol | 2.7.1.48 | - | -
5'-nucleotidase (dUMP) | H2O + dUMP -> Phosphate + H+ + Deoxyuridine | cytosol | 3.1.3.5, 3.1.3.5 | - | -
ATP:deoxyuridine 5'-phosphotransferase | ATP + Deoxyuridine -> ADP + dUMP | cytosol | 2.7.1.21 | - | -
deoxyuridine:orthophosphate 2-deoxy-D-ribosyltransferase | Phosphate + H+ + Deoxyuridine <-> Uracil + deoxyribose-1-phosphate | cytosol | 2.4.2.1, 2.4.2.4, 2.4.2.23, 2.4.2.2 | - | -
UMP:pyrophosphate phosphoribosyltransferase | Uracil + PRPP -> PPi + UMP | cytosol | 2.4.2.9 | - | -
Uridine:orthophosphate ribosyltransferase | Phosphate + H+ + Uridine <-> Uracil + Ribose 1-phosphate | cytosol | 2.4.2.2, 2.4.2.3 | - | -
Cytidine-5'-monophosphate phosphoribo(deoxyribo)hydrolase | H2O + CMP <-> ribose-5-phosphate + Cytosine | cytosol | 3.2.2.10 | - | -
ATP:CMP phosphotransferase | ATP + CMP <-> ADP + CDP | cytosol | 2.7.4.14 | - | -
ATP:cytidine 5'-phosphotransferase | ATP + Cytidine -> ADP + CMP | cytosol | 2.7.1.48 | - | -
GTP:cytidine 5'-phosphotransferase | GTP + Cytidine -> GDP + CMP | cytosol | 2.7.1.48 | - | -
Carbon-dioxide:L-glutamine amido-ligase (ADP-forming, | H2O + 2 ATP + L-Glutamine + H2CO3 -> 2 ADP + Phosphate + L-Glutamate + H+ + Carbamoylphosphate | cytosol | 6.3.5.5 | - | -
Carbamoyl-phosphate:L-aspartate carbamoyltransferase | L-Aspartate + Carbamoylphosphate -> Phosphate + 2 H+ + N-Carbamoyl-L-aspartate | cytosol | 2.1.3.2 | - | -
(S)-Dihydroorotate amidohydrolase | H2O + S-Dihydroorotate <-> H+ + N-Carbamoyl-L-aspartate | cytosol | 3.5.2.3 | - | -
ITP:cytidine 5'-phosphotransferase | ITP + Cytidine -> CMP + IDP | cytosol | 2.7.1.48 | - | -
ATP:uridine 5'-phosphotransferase | ATP + Uridine -> ADP + UMP | cytosol | 2.7.1.48 | - | -
GTP:uridine 5'-phosphotransferase | GTP + Uridine -> GDP + UMP | cytosol | 2.7.1.48 | - | -
P1,P4-Bis(5'-nucleosyl)-tetraphosphate nucleotidohydrolase | H2O + UppppU -> UTP + UMP | cytosol | 3.6.1.17 | - | -
ITP:uridine 5'-phosphotransferase | ITP + Uridine -> IDP + UMP | cytosol | 2.7.1.48 | - | -
(S)-Dihydroorotate:(acceptor) oxidoreductase | NADH + H+ + Orotate -> NAD + S-Dihydroorotate | cytosol | 1.3.1.14, 1.3.99.11, 1.3.3.2 | - | -
Orotidine-5'-phosphate:pyrophosphate phosphoribosyltransferase | PRPP + Orotate -> PPi + Orotidylic acid | cytosol | 2.4.2.10 | - | -
dGTP:uridine 5'-phosphotransferase | dGTP + Uridine -> UMP + dGDP | cytosol | 2.7.1.48 | - | -
dGTP:cytidine 5'-phosphotransferase | dGTP + Cytidine -> CMP + dGDP | cytosol | 2.7.1.48 | - | -
ATP:dTMP phosphotransferase | ATP + dTMP <-> ADP + dTDP | cytosol | 2.7.4.12, 2.7.4.9 | - | -
TRDR | NADP + trdrd -> NADPH + H+ + trdox | cytosol | 1.6.4.5, 1.8.1.9 | - | -